# ENTR1
Organism: Homo sapiens
Evidence: text mining, prediction, high-throughput screens or automatic expansion of pathway diagrams; not curated as such by hand
Identifier: Q96C92
Protein name: Endosome-associated-trafficking regulator 1

Text-mined or predicted regulation:
1. Transcription factors without a cited paper, each regulates transcription of ENTR1: CTCF, ETS1 [PAZAR, DoRothEA confidence D]; E2F4 [ARACNe-GTEx, PAZAR, DoRothEA confidence D]; EGR1 [ENCODE-proximal, PAZAR, DoRothEA confidence D]